MapMan bin: Secondary metabolism > phenolics > flavonoid biosynthesis > flavones > type-I flavone synthase
Species: Cucumis sativus
Database: MapMan bin assignment (MapMan store resource 536)
Identifier: 9.2.2.4.1
Parent bin: Secondary metabolism > phenolics > flavonoid biosynthesis > flavones

Genes assigned to this bin (1):
- csav3_4g008570
